Organism: Mus musculus (translated from human by orthology)

Regulation collected from pathway and interaction resources:
- Arid3a (AT-rich interactive domain-containing protein 3A) acts on [this gene product] [SPIKE; PMID 12193717]
- Foxp3 (Forkhead box protein P3) regulates transcription of [this gene product] [HTRIdb; PMID 20554955]
- Transcription factors without a cited paper, each regulates transcription of [this gene product]: Arid3a [TFe, DoRothEA confidence A]

Target: Ighv1-56
Identifier: A0A075B5W7